A KEGG organism pathway
Organism: Brevibacterium casei (Prokaryotes > Bacteria > Actinomycetota > Brevibacterium)
The steps and any description are KEGG's general ones. This genome's genes are matched to them by orthology.
Only part of this genome's gene assignments is listed here.

Reactions
3-Vinylcatechol => 2-Hydroxy-6-oxoocta-2,4,7-trienoate. 3-Vinylcatechol + Oxygen <=> 2-Hydroxy-6-oxoocta-2,4,7-trienoate (R05404, EC 1.13.11.2). Catalysed by catechol 2,3-dioxygenase: I6G59_09685.

Name of this pathway: Styrene degradation - Brevibacterium casei
KEGG pathway bcau00643
Class: Metabolism > Xenobiotics biodegradation and metabolism
